Organism: Paracholeplasma brassicae O502, genome GCF_000967915.1 (Mycoplasmota); 1 of 2 orthologous groups of one pathway present.

- AsnA, Asparagine synthetase A (COG2502; EC 6.3.1.1): BN853_RS08115 (WP_030005456.1, 325 aa)
Not found in this genome: AsnB (COG0367)

Pathway or system: Asparagine biosynthesis.
